Oxidative phosphorylation in Triatoma infestans

Class: Energy metabolism. Proteins placed by automatic annotation (unreviewed entries).

Member: cytochrome-c oxidase (EC 7.1.1.9). Genes: COI (A4L748), A0A0N6ZDF4, A0A649UE22
  4 Fe(II)-[cytochrome c] + O2 + 8 H(+)(in) = 4 Fe(III)-[cytochrome c] + 2 H2O + 4 H(+)(out) [RHEA:11436]
Other members. Genes: A6YPL2, A0A023F6Z1, A0A023FBI8, A0A023FCS1
